Organism: Sphingorhabdus rigui. Proteins placed by automatic annotation (unreviewed entries).

Sub-pathway: isopentenyl diphosphate from 1-deoxy-D-xylulose 5-phosphate
Step 1 of 6: 1-deoxy-D-xylulose-5-phosphate reductoisomerase (EC 1.1.1.267). Genes: dxr (GGR91_000820, A0A840AWU7)
  2-C-methyl-D-erythritol 4-phosphate + NADP(+) = 1-deoxy-D-xylulose 5-phosphate + NADPH + H(+) [RHEA:13717]
Step 3 of 6: 4-(cytidine 5'-diphospho)-2-C-methyl-D-erythritol kinase (EC 2.7.1.148). Genes: ispE (GGR91_001020, A0A840AXC0)
  4-CDP-2-C-methyl-D-erythritol + ATP = 4-CDP-2-C-methyl-D-erythritol 2-phosphate + ADP + H(+) [RHEA:18437]
Step 4 of 6: 2-C-methyl-D-erythritol 2,4-cyclodiphosphate synthase (EC 4.6.1.12); 2-C-methyl-D-erythritol 4-phosphate cytidylyltransferase (EC 2.7.7.60). Genes: ispDF (GGR91_001089, A0A840B0X6)
  4-CDP-2-C-methyl-D-erythritol 2-phosphate = 2-C-methyl-D-erythritol 2,4-cyclic diphosphate + CMP [RHEA:23864]
  2-C-methyl-D-erythritol 4-phosphate + CTP + H(+) = 4-CDP-2-C-methyl-D-erythritol + diphosphate [RHEA:13429]
Step 5 of 6: (E)-4-hydroxy-3-methylbut-2-enyl-diphosphate synthase (flavodoxin) (EC 1.17.7.3). Genes: ispG (GGR91_000223, A0A840AWL9)
  (2E)-4-hydroxy-3-methylbut-2-enyl diphosphate + oxidized [flavodoxin] + H2O + 2 H(+) = 2-C-methyl-D-erythritol 2,4-cyclic diphosphate + reduced [flavodoxin] [RHEA:43604]
Step 6 of 6: 4-hydroxy-3-methylbut-2-enyl diphosphate reductase (EC 1.17.7.4). Genes: ispH (GGR91_001360, A0A840AYE5)
  isopentenyl diphosphate + 2 oxidized [2Fe-2S]-[ferredoxin] + H2O = (2E)-4-hydroxy-3-methylbut-2-enyl diphosphate + 2 reduced [2Fe-2S]-[ferredoxin] + 2 H(+) [RHEA:24488]
  dimethylallyl diphosphate + 2 oxidized [2Fe-2S]-[ferredoxin] + H2O = (2E)-4-hydroxy-3-methylbut-2-enyl diphosphate + 2 reduced [2Fe-2S]-[ferredoxin] + 2 H(+) [RHEA:24825]

Pathway: isopentenyl diphosphate biosynthesis via DXP pathway (isoprenoid biosynthesis) in Sphingorhabdus rigui.
